# Degradation of flavonoids - Sanguibacter biliveldensis
KEGG pathway sbil00946
Organism: Sanguibacter biliveldensis (Prokaryotes > Bacteria > Actinomycetota > Sanguibacter)
Genes are placed on KEGG's reference pathway by orthology. The organism may not use every step.
Only part of this genome's gene assignments is listed here.
Class: Metabolism > Biosynthesis of other secondary metabolites

Reactions:
  Daidzin => Daidzein. Daidzin + H2O <=> Daidzein + beta-D-Glucose (R13051, EC 3.2.1.21). Catalysed by beta-glucosidase: SANBI_000219, SANBI_000221, SANBI_000222, SANBI_000417, SANBI_000994, SANBI_001910, SANBI_003444; beta-glucosidase: SANBI_000823, SANBI_001004.
  Genistin => Genistein. Genistin + H2O <=> Genistein + beta-D-Glucose (R13052, EC 3.2.1.21). Catalysed by beta-glucosidase: SANBI_000219, SANBI_000221, SANBI_000222, SANBI_000417, SANBI_000994, SANBI_001910, SANBI_003444; beta-glucosidase: SANBI_000823, SANBI_001004.
  Isoquercitrin => Quercetin. Isoquercitrin + H2O <=> Quercetin + beta-D-Glucose (R13065, EC 3.2.1.21). Catalysed by beta-glucosidase: SANBI_000219, SANBI_000221, SANBI_000222, SANBI_000417, SANBI_000994, SANBI_001910, SANBI_003444; beta-glucosidase: SANBI_000823, SANBI_001004.
  Naringenin 7-O-beta-D-glucoside => Naringenin. Naringenin 7-O-beta-D-glucoside + H2O <=> Naringenin + beta-D-Glucose (R13081, EC 3.2.1.21). Catalysed by beta-glucosidase: SANBI_000219, SANBI_000221, SANBI_000222, SANBI_000417, SANBI_000994, SANBI_001910, SANBI_003444; beta-glucosidase: SANBI_000823, SANBI_001004.
